L-tyrosine biosynthesis in Vibrio renipiscarius

Class: Amino-acid biosynthesis. Proteins placed by automatic annotation (unreviewed entries).

Sub-pathway: (4-hydroxyphenyl)pyruvate from prephenate (NAD(+) route)
Step 1 of 1: prephenate dehydrogenase (EC 1.3.1.12); chorismate mutase (EC 5.4.99.5). Genes: tyrA (OJ16_11205, A0A0C2P4N4)
  prephenate + NAD(+) = 3-(4-hydroxyphenyl)pyruvate + CO2 + NADH [RHEA:13869]
  chorismate = prephenate [RHEA:13897]
